Thiamine metabolism - Acinetobacter lactucae
KEGG pathway alc00730
Organism: Acinetobacter lactucae (Prokaryotes > Bacteria > other Gammaproteobacteria > Acinetobacter)
Projected from a reference pathway through KEGG orthologs, so not all of it need apply to this organism.
Class: Metabolism > Metabolism of cofactors and vitamins

Thiamine salvage pathway, HMP/HET => TMP (module M00899, complete in this genome)
(1) 5-(2-Hydroxyethyl)-4-methylthiazole => 4-Methyl-5-(2-phosphooxyethyl)thiazole. ATP + 5-(2-Hydroxyethyl)-4-methylthiazole <=> ADP + 4-Methyl-5-(2-phosphooxyethyl)thiazole (R04448, EC 2.7.1.50). Catalysed by hydroxyethylthiazole kinase: OTEC02_06900.
(2) New starting compound: 4-Amino-5-hydroxymethyl-2-methylpyrimidine => 4-Amino-2-methyl-5-(phosphooxymethyl)pyrimidine. ATP + 4-Amino-5-hydroxymethyl-2-methylpyrimidine <=> ADP + 4-Amino-2-methyl-5-(phosphooxymethyl)pyrimidine (R03471, EC 2.7.1.49). Catalysed by hydroxymethylpyrimidine/phosphomethylpyrimidine kinase: OTEC02_14830.
(3) 4-Amino-2-methyl-5-(phosphooxymethyl)pyrimidine => 4-Amino-5-hydroxymethyl-2-methylpyrimidine diphosphate. ATP + 4-Amino-2-methyl-5-(phosphooxymethyl)pyrimidine <=> ADP + 4-Amino-5-hydroxymethyl-2-methylpyrimidine diphosphate (R04509, EC 2.7.4.7). Catalysed by hydroxymethylpyrimidine/phosphomethylpyrimidine kinase: OTEC02_14830.
(4) 4-Amino-5-hydroxymethyl-2-methylpyrimidine diphosphate + 4-Methyl-5-(2-phosphooxyethyl)thiazole => Thiamin monophosphate. 4-Amino-5-hydroxymethyl-2-methylpyrimidine diphosphate + 4-Methyl-5-(2-phosphooxyethyl)thiazole <=> Diphosphate + Thiamin monophosphate (R03223, EC 2.5.1.3). Catalysed by thiamine-phosphate pyrophosphorylase: OTEC02_05050.

Thiamine biosynthesis, prokaryotes, AIR (+ DXP/glycine) => TMP/TPP (module M00895, partly present)
(1) Sulfur-carrier protein => Adenylyl-[sulfur-carrier protein]. Reaction R07459. No gene is listed for this step.
(2) Adenylyl-[sulfur-carrier protein] => Thiocarboxy-[sulfur-carrier protein]. Reaction R07461. No gene is listed for this step.
(3) New starting compound: Glycine => Iminoglycine. Glycine + Oxygen <=> Iminoglycine + Hydrogen peroxide (R07463, EC 1.4.3.19). Catalysed by glycine oxidase: OTEC02_14420.
(4) 1-Deoxy-D-xylulose 5-phosphate + Iminoglycine + Thiocarboxy-[sulfur-carrier protein] => 2-[(2R,5Z)-2-Carboxy-4-methylthiazol-5(2H)-ylidene]ethyl phosphate. 1-Deoxy-D-xylulose 5-phosphate + Iminoglycine + Thiocarboxy-[sulfur-carrier protein] <=> 2-[(2R,5Z)-2-Carboxy-4-methylthiazol-5(2H)-ylidene]ethyl phosphate + Sulfur-carrier protein + 2 H2O (R10247, EC 2.8.1.10). Catalysed by thiazole synthase: OTEC02_05935.
(5) 2-[(2R,5Z)-2-Carboxy-4-methylthiazol-5(2H)-ylidene]ethyl phosphate => 2-(2-Carboxy-4-methylthiazol-5-yl)ethyl phosphate. Reaction R09977. No gene is listed for this step.
(6) New starting compound: Aminoimidazole ribotide => 4-Amino-2-methyl-5-(phosphooxymethyl)pyrimidine. Aminoimidazole ribotide + S-Adenosyl-L-methionine <=> 4-Amino-2-methyl-5-(phosphooxymethyl)pyrimidine + 5'-Deoxyadenosine + L-Methionine + Formate + CO (R03472, EC 4.1.99.17). Catalysed by phosphomethylpyrimidine synthase: OTEC02_17510.
(7) 4-Amino-2-methyl-5-(phosphooxymethyl)pyrimidine => 4-Amino-5-hydroxymethyl-2-methylpyrimidine diphosphate. Reaction R04509 (OTEC02_14830), as in step 3 of module M00899.
(8) 4-Amino-5-hydroxymethyl-2-methylpyrimidine diphosphate + 2-(2-Carboxy-4-methylthiazol-5-yl)ethyl phosphate => Thiamin monophosphate. 4-Amino-5-hydroxymethyl-2-methylpyrimidine diphosphate + 2-(2-Carboxy-4-methylthiazol-5-yl)ethyl phosphate <=> Thiamin monophosphate + Diphosphate + CO2 (R10712, EC 2.5.1.3). Catalysed by thiamine-phosphate pyrophosphorylase: OTEC02_05050.
(9) Thiamin monophosphate => Thiamin diphosphate. ATP + Thiamin monophosphate <=> ADP + Thiamin diphosphate (R00617, EC 2.7.4.16). Catalysed by thiamine-monophosphate kinase: OTEC02_00460.

Further reactions
* Thiamin monophosphate => Thiamine. Thiamin monophosphate + H2O <=> Thiamine + Orthophosphate (R02135, EC 3.1.3.100). Catalysed by ribosome biogenesis GTPase / thiamine phosphate phosphatase: OTEC02_16100.
* Thiamin diphosphate => Thiamin monophosphate. Thiamin diphosphate + H2O <=> Thiamin monophosphate + Orthophosphate (R00615, EC 3.6.1.-). Catalysed by ribosome biogenesis GTPase / thiamine phosphate phosphatase: OTEC02_16100.
* Thiamin diphosphate => Thiamin triphosphate. Thiamin diphosphate + ADP <=> Thiamin triphosphate + AMP (R11319, EC 2.7.4.3). Catalysed by adenylate kinase: OTEC02_13765.
* Thiamine => 4-Amino-5-hydroxymethyl-2-methylpyrimidine + 5-(2-Hydroxyethyl)-4-methylthiazole. Thiamine + H2O <=> 4-Amino-5-hydroxymethyl-2-methylpyrimidine + 5-(2-Hydroxyethyl)-4-methylthiazole + H+ (R02133, EC 3.5.99.2). Catalysed by thiaminase (transcriptional activator TenA): OTEC02_00990.
* 4-Amino-5-aminomethyl-2-methylpyrimidine => 4-Amino-5-hydroxymethyl-2-methylpyrimidine. 4-Amino-5-aminomethyl-2-methylpyrimidine + H2O <=> 4-Amino-5-hydroxymethyl-2-methylpyrimidine + Ammonia (R09993, EC 3.5.99.2). Catalysed by thiaminase (transcriptional activator TenA): OTEC02_00990.
* D-Glyceraldehyde 3-phosphate + Pyruvate => 1-Deoxy-D-xylulose 5-phosphate. Pyruvate + D-Glyceraldehyde 3-phosphate <=> 1-Deoxy-D-xylulose 5-phosphate + CO2 (R05636, EC 2.2.1.7). Catalysed by 1-deoxy-D-xylulose-5-phosphate synthase: OTEC02_01970.
* [Enzyme]-cysteine + L-Cysteine => [Enzyme]-S-sulfanylcysteine. [Enzyme]-cysteine + L-Cysteine <=> [Enzyme]-S-sulfanylcysteine + L-Alanine (R07460, EC 2.8.1.7). Catalysed by cysteine desulfurase: OTEC02_10055.

Modules complete in this genome
* Thiamine salvage pathway, HMP/HET => TMP (M00899)
